Organism: Zea mays Oh43
Source: MaizeGDB_E2P2_Oh43 E2P2 pathway table (computationally predicted pathway/genome database)

Reactions in order:
1. 5,6,7,8-tetrahydrobiopterin + L-tyrosine + dioxygen => L-dopa + 4a-hydroxy-L-erythro-5,6,7,8-tetrahydrobiopterin (EC 1.14.16.2)
   enzyme: tyrosine 3-monooxygenase, encoded by Zm00039ab162950
2. L-dopa + 2-oxoglutarate <=> 3-(3,4-dihydroxyphenyl)pyruvate + L-glutamate (EC 2.6.1.49)
   no enzyme is linked to this step in the database
3. 3-(3,4-dihydroxyphenyl)pyruvate + NAD(P)H + H+ => (R)-3-(3,4-dihydroxyphenyl)lactate + NAD(P)+ (EC 1.1.1.237)
   enzyme: hydroxyphenylpyruvate reductase, encoded by Zm00039ab028480, Zm00039ab346410
4. (R)-3-(3,4-dihydroxyphenyl)lactate + (E)-caffeoyl-CoA => rosmarinate + coenzyme A (EC 2.3.1.140)
   no enzyme is linked to this step in the database

Genes (3): Zm00039ab162950, Zm00039ab028480, Zm00039ab346410

The pathway described above is: rosmarinic acid biosynthesis II

Identifier: PWY-5049
Pathway class: Rosmarinate Biosynthesis
Evidence in the reference record: computational

Summary (from the reference record of this pathway):
General background: Rosmarinic acid (RA) is an ester of caffeic acid and 3,4-dihydrophenyllactic acid and is widely spread in species of the Lamiaceae and Boraginaceae [PMID 12482446] but also occurs in lower plants such as ferns and hornworts [PMID 12721853]. RA biosynthesis has been first investigated in Mentha arvense and Mentha piperita [PMID 5484678] confirming the involvement of two parallel pathways for the making of rosmarinic acid. The metabolic origin for the formation of the two crucial compounds coumaroyl-CoA and 4-hydroxyphenyllactate was identified as L-phenylalanine and L-tyrosine, respectively. Further research led to the clarification of the biosynthetic route in Coleus blumei (syn. Solenostemon scutellarioides) [PMID 12482446]. About the pathway: The most experimental support for the RA biosynthesis has been obtained from species of the Lamiaceae family (Coleus blumei, Anchusa officinalis) elucidating the detailed enzymatic steps resulting in the formation of RA (rosmarinic acid biosynthesis I). However, several enzymes of this pathway possess the ability to convert different substrates with comparable efficiency indicating that the production of rosmarinic acid may also be accomplished via a pathway variant (this pathway). Two crucial steps in the RA biosynthetic route comprise the reduction of 4-hydroxyphenylpyruvate to 4-hydroxyphenyllactate (hydroxyphenylpyruvate reductase - [PMID 15284489]) and the subsequent connection of this RA intermediate with coumaroyl-CoA in a transesterification reaction catalyzed by rosmarinic acid synthase. In addition to their usual monohydroxylated substrates both enzymes convert readily the corresponding dihydroxylated substrates to 3,4-dihydroxyphenyllactic acid (DHPL) [PMID 15284489]and rosmarinic acid, respectively. The enzyme catalyzing the entry step into this potential pathway is tyrosine hydroxylase (EC 1.14.16.2) and has been purified from Portulaca grandiflora. The formation of L-3,4-dihydroxyphenylalanine (DOPA) can also be accomplished by the action of polyphenol oxidases (EC 1.10.3.1) (e.g. [PMID 7948897]). The following reaction (transamination to 3,4-dihydroxypyruvate) has been found to be occurring in animals and bacteria but remains to be validated for plants. It is not known precisely at what stage in the rosmarinic acid biosynthesis the two hydroxygroups in the 3- and 3'-position of the phenolic rings are introduced. At present the depicted pathway can not be ruled out but it is more likely that the major biogenesis of RA proceeds via the pathway described in rosmarinic acid biosynthesis I.
